Glutamate metabolism in Desulfotomaculum intricatum NBRC 109411
Subsystem of EMBL GEMs Desulfotomaculum intricatum NBRC 109411, a genome-scale metabolic model of Desulfotomaculum intricatum NBRC 109411. It holds 5 reactions and 7 genes.
The model file names no subsystems; reactions are grouped by the subsystem or pathway that their identifiers have in BiGG, VMH, KEGG or MetaCyc, so a group may be only a fragment of its pathway.

1. Glutamine synthetase (GLNS), EC 6.3.1.2
   ATP + L-Glutamate + Ammonium -> ADP + L-Glutamine + H+ + Phosphate  (cytosol)
   Genes: WP_066638289.1 or WP_082789050.1

2. Glutaminase (GLUN), EC 6.3.5.5
   L-Glutamine + H2O -> L-Glutamate + Ammonium  (cytosol)
   Genes: WP_066635813.1

3. Glutamate Decarboxylase (GLUDC), EC 4.1.1.15
   L-Glutamate + H+ -> 4-Aminobutanoate + CO2  (cytosol)
   Genes: WP_066634579.1

4. Glutamate dehydrogenase  NAD (GLUDxi), EC 1.4.1.4
   L-Glutamate + H2O + NAD+ -> 2-Oxoglutarate + H+ + NADH + Ammonium  (cytosol)
   Genes: WP_066638318.1

5. Glutamate synthase (NADPH) (GLUSy), EC 1.4.1.13
   2-Oxoglutarate + L-Glutamine + H+ + NADPH -> 2 L-Glutamate + NADP+  (cytosol)
   Genes: WP_066632709.1 and WP_066639941.1